Organism: Acer truncatum
Source: MapMan bin assignment (PLAZA 5.0)

Class zeta (3):
Atru.chr5.308, Atru.chr6.1245, Atru.chr6.44

Class theta (2):
Atru.chr9.2232, Atru.chr9.2234

Class tau (22):
Atru.chr8.2098, Atru.chr2.613, Atru.chr2.1665, Atru.chr12.1842, Atru.chr8.2099, Atru.chr11.1792, Atru.chr4.1843, Atru.chr5.1918, Atru.chr3.3381, Atru.chr9.2023, Atru.chr9.2256, Atru.chr1.3305, Atru.chr9.2020, Atru.chr4.1833, Atru.chr9.2022, Atru.chr4.1827, Atru.chr4.2057, Atru.chr2.1673, Atru.chr6.133, Atru.chr4.1828, Atru.chr8.2103_Atru.chr8.2104, Atru.chr8.2096_Atru.chr8.2097

Class phi (10):
Atru.chr1.2112, Atru.chr13.202, Atru.chr2.61, Atru.chr4.2816, Atru.chr5.1205, Atru.chr5.1213, Atru.chr5.1214, Atru.chr5.1215, Atru.chr6.2040, Atru.chr6.2041

Class lambda (1):
Atru.chr12.604

Class TCHQD (1):
Atru.chr13.1575

MapMan bin: Redox homeostasis > glutathione-based redox regulation > glutathione S-transferase activities
Identifier: 10.3.3
Parent bin: Redox homeostasis > glutathione-based redox regulation
Child terms with annotated genes: Redox homeostasis > glutathione-based redox regulation > glutathione S-transferase activities > class zeta glutathione S-transferase (3); Redox homeostasis > glutathione-based redox regulation > glutathione S-transferase activities > class theta glutathione S-transferase (2); Redox homeostasis > glutathione-based redox regulation > glutathione S-transferase activities > class tau glutathione S-transferase (22); Redox homeostasis > glutathione-based redox regulation > glutathione S-transferase activities > class phi glutathione S-transferase (10); Redox homeostasis > glutathione-based redox regulation > glutathione S-transferase activities > class lambda glutathione S-transferase (1); Redox homeostasis > glutathione-based redox regulation > glutathione S-transferase activities > class TCHQD glutathione S-transferase (1)
